Organism: Beta vulgaris subsp. vulgaris
Source: MapMan bin assignment (MapMan store resource 534)

Iron chelator transporter (6):
bv_004780_erug, bv6_131120_tkyo, bv4_084350_erjh, bv3_051190_wxym, bv5_103940_qmds, bv5_103930_rote

Oligopeptide transporter (6):
bv1_005190_zjna, bv3_051270_yypp, bv5_103720_cosj, bv8_184420_zwti, bv9_222060_xejm, bv5_103710_xayd

MapMan bin: Solute transport > carrier-mediated transport > OPT family
Identifier: 24.2.10
Parent bin: Solute transport > carrier-mediated transport
Child terms with annotated genes: Solute transport > carrier-mediated transport > OPT family > iron chelator transporter (YSL) (6); Solute transport > carrier-mediated transport > OPT family > oligopeptide transporter (OPT) (6)
